Protein modification > glycosylation > N-linked glycosylation > DPMS dolichol-phosphate-mannose synthase complex > membrane-anchor component DPMS2
Brassica rapa, MapMan bin assignment (PLAZA 5.0)

Identifier: 18.1.1.2.2
Parent bin: Protein modification > glycosylation > N-linked glycosylation > DPMS dolichol-phosphate-mannose synthase complex

Genes assigned to this bin (2):
- BraA07t31559Z
- BraA02t06971Z
